Pathway: Glycerophospholipid metabolism - Dermacentor albipictus (winter tick)
KEGG pathway dalb00564
Organism: Dermacentor albipictus (winter tick) (Eukaryotes > Animals > other Arthropods > Chelicerates)
The steps and any description are KEGG's general ones. This genome's genes are matched to them by orthology.
Class: Metabolism > Lipid metabolism

## Reactions
  CDP-choline => Phosphatidylcholine. CDP-choline + 1,2-Diacyl-sn-glycerol <=> CMP + Phosphatidylcholine (R01321, EC 2.7.8.2). Catalysed by choline/ethanolamine phosphotransferase: bbc (135902112), 135902528.
  CDP-ethanolamine => Phosphatidylethanolamine. CDP-ethanolamine + 1,2-Diacyl-sn-glycerol <=> CMP + Phosphatidylethanolamine (R02057, EC 2.7.8.1). Catalysed by choline/ethanolamine phosphotransferase: bbc, 135902528.
  Phosphatidate => 1,2-Diacyl-sn-glycerol. Phosphatidate + H2O <=> 1,2-Diacyl-sn-glycerol + Orthophosphate (R02239, EC 3.1.3.4). Catalysed by phospholipid phosphatase: 135896315, 135916180, 135917290; phosphatidate phosphatase LPIN: Lpin (139048008).
  1,2-Diacyl-sn-glycerol => Phosphatidate. ATP + 1,2-Diacyl-sn-glycerol <=> ADP + Phosphatidate (R02240, EC 2.7.1.107). Catalysed by diacylglycerol kinase (ATP): Dgkepsilon (135903538), 135907064, Dgk (135910092), 135911496, 135911500, 139060169.
  sn-Glycerol 3-phosphate <=> Glycerone phosphate. sn-Glycerol 3-phosphate + NAD+ <=> Glycerone phosphate + NADH + H+ (R00842, EC 1.1.1.8). Catalysed by glycerol-3-phosphate dehydrogenase (NAD+): Gpdh1 (139059292).
  Glycerone phosphate => Acylglycerone phosphate. Acyl-CoA + Glycerone phosphate <=> CoA + Acylglycerone phosphate (R01013, EC 2.3.1.42). Catalysed by glyceronephosphate O-acyltransferase: Gnpat (135906772).
  1-Acyl-sn-glycerol 3-phosphate => Phosphatidate. Phosphatidate + CoA <=> 1-Acyl-sn-glycerol 3-phosphate + Acyl-CoA (R02241, EC 2.3.1.51). Catalysed by lysophosphatidate acyltransferase: 135912497; lysophospholipid acyltransferase 1/2: 135898885, 139057443; lysophosphatidic acid acyltransferase / lysophosphatidylinositol acyltransferase: 135905917; lysophosphatidiate acyltransferase: 135907799.
  sn-Glycerol 3-phosphate <=> Glycerone phosphate. sn-Glycerol 3-phosphate + FAD <=> Glycerone phosphate + FADH2 (R00848, EC 1.1.5.3). Catalysed by glycerol-3-phosphate dehydrogenase: 135898384, Gpo1 (135904886).
  sn-Glycerol 3-phosphate => 1-Acyl-sn-glycerol 3-phosphate. sn-Glycerol 3-phosphate + Acyl-CoA <=> 1-Acyl-sn-glycerol 3-phosphate + CoA (R00851, EC 2.3.1.15). Catalysed by glycerol-3-phosphate O-acyltransferase 1/2: mino (135901337); glycerol-3-phosphate O-acyltransferase 3/4: Gpat4 (135901342).
  CDP-glycerol => sn-Glycerol 3-phosphate. CDP-glycerol + H2O <=> CMP + sn-Glycerol 3-phosphate (R00855, EC 3.6.1.16). Catalysed by manganese-dependent ADP-ribose/CDP-alcohol diphosphatase: 135921782.
  Phosphatidylethanolamine => Ethanolamine phosphate + 1,2-Diacyl-sn-glycerol. Phosphatidylethanolamine + H2O <=> 1,2-Diacyl-sn-glycerol + Ethanolamine phosphate (R02052, EC 3.1.4.62). Catalysed by ceramide phosphoethanolamine synthase / phosphatidylethanolamine phospholipase C: SMSr (135920561).
  1-Acyl-sn-glycero-3-phosphoethanolamine => Phosphatidylethanolamine. Phosphatidylethanolamine + CoA <=> 1-Acyl-sn-glycero-3-phosphoethanolamine + Acyl-CoA (R04480, EC 2.3.1.23). Catalysed by lysophospholipid acyltransferase 1/2: 135898885, 139057443.
  1-Acylglycerophosphoinositol => 1-Phosphatidyl-D-myo-inositol. Acyl-CoA + 1-Acylglycerophosphoinositol <=> CoA + 1-Phosphatidyl-D-myo-inositol (R09034, EC 2.3.1.-). Catalysed by lysophosphatidic acid acyltransferase / lysophosphatidylinositol acyltransferase: 135905917.
  1-Acyl-sn-glycero-3-phosphoserine => Phosphatidylserine. Acyl-CoA + 1-Acyl-sn-glycero-3-phosphoserine <=> CoA + Phosphatidylserine (R09035, EC 2.3.1.-). Catalysed by lysophospholipid acyltransferase 1/2: 135898885, 139057443.

## Modules complete in this genome
  Phosphatidylcholine (PC) biosynthesis, choline => PC (M00090)
  Phosphatidylethanolamine (PE) biosynthesis, ethanolamine => PE (M00092)
